Organism: Erigeron canadensis
Source: MapMan bin assignment (PLAZA 5.0)

Genes assigned to this bin (8):
ECA240G1336, ECA240G4188, ECA240G0630, ECA236G4660, ECA240G1871, ECA236G0003, ECA240G4125, ECA240G0113

MapMan bin: Solute transport > carrier-mediated transport > MFS superfamily > organic anion transporter (OATP)
Identifier: 24.2.2.12
Parent bin: Solute transport > carrier-mediated transport > MFS superfamily
